Glycerolipid metabolism in Corynebacterium xerosis NBRC 16721
Subsystem of EMBL GEMs Corynebacterium xerosis NBRC 16721, a genome-scale metabolic model of Corynebacterium xerosis NBRC 16721. It holds 3 reactions and 3 genes.
The model file names no subsystems; reactions are grouped by the subsystem or pathway that their identifiers have in BiGG, VMH, KEGG or MetaCyc, so a group may be only a fragment of its pathway.

1. Alcohol dehydrogenase  glycerol  NADP, EC 1.1.1.72
   D-Glyceraldehyde + H+ + NADPH => Glycerol + NADP+  (cytosol)
   Genes: CX1_RS10580 [WP_082719313_1]

2. Dihydroxyacetone kinase, EC 2.7.1.29
   ATP + Dihydroxyacetone => ADP + Dihydroxyacetone phosphate + H+  (cytosol)
   Genes: CX1_RS07360 [WP_046649541_1]

3. D-Glyceraldehyde dehydrogenase, EC 1.2.1.3
   D-Glyceraldehyde + H2O + NAD+ => (R)-Glycerate + 2 H+ + NADH  (cytosol)
   Genes: exaC [WP_046650777_1]

Genes: CX1_RS10580, CX1_RS07360, exaC